superpathway of isoleucine and valine biosynthesis

Organism: Brassica rapa FPsc
Source: Brapa_fpscCyc enzyme list, placed on PMN pathways by enzyme name (computationally predicted pathway/genome database)

Identifier: ILE-VAL-PWY
Pathway class: Amino acid families
Sub-pathways: L-isoleucine biosynthesis I (from threonine); L-valine biosynthesis
Evidence in the reference record: computational

Steps:
[L-valine biosynthesis]
1. H+ + 2 pyruvate => (S)-2-acetolactate + CO2 (EC 2.2.1.6; ACETOLACTSYN-RXN)
   enzyme: acetolactate synthase, encoded by Brara.F03282, Brara.C01628, Brara.E01191, Brara.B00648, Brara.A02375, Brara.E00312, Brara.D01924
2. (S)-2-acetolactate + NADPH + H+ => (2R)-2,3-dihydroxy-3-methylbutanoate + NADP+ (EC 1.1.1.86; ACETOLACTREDUCTOISOM-RXN)
   enzyme: (2R)-2,3-dihydroxy-3-methylbutanoate:NADP+ oxidoreductase (isomerizing), encoded by Brara.G01807, Brara.I04036, Brara.D00230
3. (2R)-2,3-dihydroxy-3-methylbutanoate => 3-methyl-2-oxobutanoate + H2O (EC 4.2.1.9; DIHYDROXYISOVALDEHYDRAT-RXN)
   enzyme: 2,3-dihydroxy-isovalerate dehydratase, encoded by Brara.G00612, Brara.A02588
4. L-glutamate + 3-methyl-2-oxobutanoate <=> L-valine + 2-oxoglutarate (EC 2.6.1.42; BRANCHED-CHAINAMINOTRANSFERVAL-RXN)
   no enzyme is linked to this step in the database
[L-isoleucine biosynthesis I (from threonine)]
5. L-threonine => (Z)-2-aminobutenoate + H2O (RXN-15122)
   enzyme: enzyme, encoded by Brara.F01751, Brara.E03043, Brara.A03505
   enzyme: threonine deaminase, encoded by Brara.C03249
6. (Z)-2-aminobutenoate => 2-iminobutanoate (RXN-15121; spontaneous)
7. 2-iminobutanoate + H2O => 2-oxobutanoate + ammonium (EC 3.5.99.10; RXN-15123; spontaneous)
   follows step 5
8. H+ + pyruvate + 2-oxobutanoate => (S)-2-aceto-2-hydroxybutanoate + CO2 (EC 2.2.1.6; ACETOOHBUTSYN-RXN)
   no enzyme is linked to this step in the database
   follows step 5
9. H+ + (S)-2-aceto-2-hydroxybutanoate + NADPH => (R)-2,3-dihydroxy-3-methylpentanoate + NADP+ (EC 1.1.1.86; ACETOOHBUTREDUCTOISOM-RXN)
   no enzyme is linked to this step in the database
10. (R)-2,3-dihydroxy-3-methylpentanoate => (3S)-3-methyl-2-oxopentanoate + H2O (EC 4.2.1.9; DIHYDROXYMETVALDEHYDRAT-RXN)
   no enzyme is linked to this step in the database
11. L-glutamate + (3S)-3-methyl-2-oxopentanoate => L-isoleucine + 2-oxoglutarate (EC 2.6.1.42; BRANCHED-CHAINAMINOTRANSFERILEU-RXN)
   no enzyme is linked to this step in the database

Genes (16): Brara.F03282, Brara.C01628, Brara.E01191, Brara.B00648, Brara.A02375, Brara.E00312, Brara.D01924, Brara.G01807, Brara.I04036, Brara.D00230, Brara.G00612, Brara.A02588, Brara.F01751, Brara.C03249, Brara.E03043, Brara.A03505
